Cell cycle organisation > cell cycle control > regulation > MuvB/DREAM regulatory complexes > E2F-DP dimer > component DPa/b
Oryza sativa Kitaake, MapMan bin assignment (PLAZA 5.0)

Identifier: 13.1.2.1.4.2
Parent bin: Cell cycle organisation > cell cycle control > regulation > MuvB/DREAM regulatory complexes > E2F-DP dimer

Genes assigned to this bin (3):
- OsKitaake01g278800
- OsKitaake03g041900
- OsKitaake10g112300
